Organism: Phaseolus vulgaris

Inferred computationally, by protein orthology, from the curated rice pathway; names of forms and residue numbers follow that pathway's proteins.

Steps:

(1) Spermidine synthase
Reaction: Putrescine + dc-AdoMet → MTAD + SPM
Takes place in: cytosol
Catalyst: spermidine synthase, spermidine synthase activity (EC 2.5.1.16)
Where:
  Putrescine = 1,4-butanediammonium
  dc-AdoMet = S-adenosylmethioninaminium
  MTAD = 5'-S-methyl-5'-thioadenosine
  SPM = spermidine(3+)
  spermidine synthase = any of SPDS3, LOC137805938
Follows, from another pathway: N-carbamoylputrescine amidase

Genes (2): LOC137805938, SPDS3

Pathway: Spermidine biosynthesis
Plant Reactome R-PVU-1119343; GO: spermidine biosynthetic process (GO:0008295)

Parent pathway: Amine and polyamine biosynthesis